# Secondary metabolism > phenolics > p-coumaroyl-CoA biosynthesis > phenylalanine ammonia lyase activity > phenylalanine ammonia lyase (PAL)

Organism: Triticum dicoccoides
Source: MapMan bin assignment (PLAZA 5.0)

Genes assigned to this bin (30):
- LOC119270978 (phenylalanine ammonia-lyase-like)
- LOC119279096 (phenylalanine ammonia-lyase-like)
- LOC119280476 (phenylalanine ammonia-lyase-like)
- LOC119287720 (phenylalanine ammonia-lyase-like)
- LOC119312374 (phenylalanine ammonia-lyase-like)
- LOC119317181 (phenylalanine ammonia-lyase)
- LOC119317577 (phenylalanine ammonia-lyase-like)
- LOC119317588 (phenylalanine ammonia-lyase-like)
- LOC119317608 (phenylalanine ammonia-lyase-like)
- LOC119320474 (phenylalanine ammonia-lyase-like)
- LOC119354057 (phenylalanine ammonia-lyase-like)
- LOC119355848 (phenylalanine ammonia-lyase)
- LOC119360139 (phenylalanine ammonia-lyase-like)
- LOC119360175 (phenylalanine ammonia-lyase-like)
- LOC119363245 (phenylalanine ammonia-lyase-like)
- LOC119364992 (phenylalanine ammonia-lyase-like)
- TRIDC1AG017010
- TRIDC1BG005610
- TRIDC1BG017890
- TRIDC2AG025300
- TRIDC2AG055000
- TRIDC2AG055010
- TRIDC2BG029780
- TRIDC2BG057740
- TRIDC2BG057760
- TRIDC2BG057770
- TRIDC3AG001190
- TRIDC5BG070680
- TRIDC6AG035450
- TRIDC6BG042200

Identifier: 9.2.1.1.1
Parent bin: Secondary metabolism > phenolics > p-coumaroyl-CoA biosynthesis > phenylalanine ammonia lyase activity
